L-valine biosynthesis in Saitoella complicata NRRL Y-17804

Class: Amino-acid biosynthesis. Proteins placed by automatic annotation (unreviewed entries).

Sub-pathway: L-valine from pyruvate
Step 1 of 4: acetolactate synthase (EC 2.2.1.6). Genes: G7K_1940-t1 (A0A0E9NDE1)
  2 pyruvate + H(+) = (2S)-2-acetolactate + CO2 [RHEA:25249]
Step 2 of 4: ketol-acid reductoisomerase (NADP(+)) (EC 1.1.1.86); ketol-acid reductoisomerase [NAD(P)(+)] (EC 1.1.1.383). Genes: G7K_3950-t1 (A0A0E9NIW6)
  (2R)-2,3-dihydroxy-3-methylbutanoate + NADP(+) = (2S)-2-acetolactate + NADPH + H(+) [RHEA:22068]
  (2R,3R)-2,3-dihydroxy-3-methylpentanoate + NADP(+) = (S)-2-ethyl-2-hydroxy-3-oxobutanoate + NADPH + H(+) [RHEA:13493]
Step 3 of 4: dihydroxy-acid dehydratase (EC 4.2.1.9). Genes: G7K_4984-t1 (A0A0E9NN94), G7K_6854-t1 (A0A0E9NSB4)
  (2R,3R)-2,3-dihydroxy-3-methylpentanoate = (S)-3-methyl-2-oxopentanoate + H2O [RHEA:27694]
  (2R)-2,3-dihydroxy-3-methylbutanoate = 3-methyl-2-oxobutanoate + H2O [RHEA:24809]

Not placed at a step:
Other members. Genes: G7K_3229-t1 (A0A0E9NGU9)
